EMBL GEMs Amphibacillus marinus CGMCC 1 10434: Starch and sucrose metabolism
Organism: Amphibacillus marinus CGMCC 1 10434
6 reactions and 7 genes.
The model file names no subsystems; reactions are grouped by the subsystem or pathway that their identifiers have in BiGG, VMH, KEGG or MetaCyc, so a group may be only a fragment of its pathway.

1. Beta-glucosidase (BGLA), EC 3.2.1.74
   H2O + Cellobiose → 2 D-Glucose  (cytosol)
   Genes: WP_091493573.1 or WP_091500418.1

2. Beta-glucoside kinase (BGLK)
   ATP + H2O + Cellobiose → ADP + D-Glucose 6-phosphate + D-Glucose + H+  (cytosol)
   Genes: WP_091497064.1

3. Beta-fructofuranosidase (FFSD1r)
   H2O + Alpha,alpha'-Trehalose 6-phosphate → D-Fructose + D-Glucose 6-phosphate  (cytosol)
   Genes: WP_091495838.1

4. Maltose 6  phosphate glucosidase (MAL6PG), EC 3.2.1.122
   H2O + Maltose 6'-phosphate → D-Glucose 6-phosphate + D-Glucose  (cytosol)
   Genes: WP_091495838.1

5. Alpha glucosidase (MALT), EC 3.2.1.20
   H2O + Maltose → 2 D-Glucose  (cytosol)
   Genes: WP_091496786.1 or WP_091498452.1

6. Maltose phosphorylase (MPL), EC 2.4.1.8
   Maltose + Phosphate → D-Glucose + Beta D Glucose 1 phosphate  (cytosol)
   Genes: WP_091496782.1

Genes: WP_091493573.1, WP_091500418.1, WP_091497064.1, WP_091495838.1, WP_091496786.1, WP_091498452.1, WP_091496782.1